One subsystem of phaeogem Pelvetia canaliculata, a genome-scale metabolic model of Pelvetia canaliculata: 3 reactions and 11 genes.

1. Kynurenine 3-monooxygenase
   L-kynurenine + dioxygen + NADPH + H+ => 3-hydroxy-L-kynurenine + H2O + NADP+  (cytosol)
   Genes: (P_canaliculata_contig20724_10350_1) or (P_canaliculata_contig29001_13206_1) or (P_canaliculata_contig4728_17253_1) or (P_canaliculata_contig6474_19867_1) or (P_canaliculata_contig8637_22479_1) or (P_canaliculata_contig569_18729_1) or (P_canaliculata_contig34153_14539_1) or (P_canaliculata_contig4160_16119_1)

2. Kynureninase
   3-hydroxy-L-kynurenine + H2O => H+ + 3-hydroxyanthranilate + L-alanine  (cytosol)
   Genes: P_canaliculata_contig143_5520_1

3. D-tryptophan:oxygen 2,3-oxidoreductase (decyclizing)
   L-tryptophan + dioxygen => N-Formyl-L-kynurenine  (cytosol)
   Genes: (P_canaliculata_contig123432_3073_1) or (P_canaliculata_contig20818_10384_1)

Genes: P_canaliculata_contig143_5520_1, P_canaliculata_contig20724_10350_1, P_canaliculata_contig29001_13206_1, P_canaliculata_contig4728_17253_1, P_canaliculata_contig6474_19867_1, P_canaliculata_contig8637_22479_1, P_canaliculata_contig569_18729_1, P_canaliculata_contig34153_14539_1, P_canaliculata_contig4160_16119_1, P_canaliculata_contig123432_3073_1, P_canaliculata_contig20818_10384_1

Subsystem: L-tryptophan degradation to 2-amino-3-carboxymuconate semialdehyde